A KEGG organism pathway
Organism: Neisseria cinerea (Prokaryotes > Bacteria > Betaproteobacteria > Neisseria)
The steps and any description are KEGG's general ones. This genome's genes are matched to them by orthology.

## Reactions
* trans-3-Chloro-2-propene-1-ol => trans-3-Chloroallyl aldehyde. trans-3-Chloro-2-propene-1-ol + NAD+ <=> trans-3-Chloroallyl aldehyde + NADH + H+ (R05233, EC 1.1.1.1). Catalysed by S-(hydroxymethyl)glutathione dehydrogenase / alcohol dehydrogenase: adhC (NCTC10294_00817); alcohol dehydrogenase, propanol-preferring: adhA (NCTC10294_00197).
* cis-3-Chloro-2-propene-1-ol => cis-3-Chloroallyl aldehyde. cis-3-Chloro-2-propene-1-ol + NAD+ <=> cis-3-Chloroallyl aldehyde + NADH + H+ (R05234, EC 1.1.1.1). Catalysed by S-(hydroxymethyl)glutathione dehydrogenase / alcohol dehydrogenase: adhC; alcohol dehydrogenase, propanol-preferring: adhA.

The pathway described above: Chloroalkane and chloroalkene degradation - Neisseria cinerea
KEGG pathway ncz00625
Class: Metabolism > Xenobiotics biodegradation and metabolism
